# Protein homeostasis > protein quality control > plastidial Hsp70 chaperone system > nucleotide exchange factor (CGE)

Organism: Spirodela polyrhiza
Source: MapMan bin assignment (MapMan store resource 545)

Genes assigned to this bin (3):
- spipo22g0021000
- spipo29g0008300
- spipo9g0041400

Identifier: 19.1.4.3
Parent bin: Protein homeostasis > protein quality control > plastidial Hsp70 chaperone system
